# Viral life cycle - HIV-1 - Babesia microti
KEGG pathway bmic03250
Organism: Babesia microti (Eukaryotes > Protists > Alveolates > Apicomplexans)
Genes are placed on KEGG's reference pathway by orthology. The organism may not use every step.
Class: Genetic Information Processing > Information processing in viruses

[Interactions and regulation (reference wiring, genes placed by orthology)]
* BMR1_03g03645 [RAN] binds BMR1_01G03505 [XPO1].

[Genes]
* BMR1_02g02805: hypothetical protein [K15436]
* BMR1_02g04055: histone acetyltransferase [K06062; EC 2.3.1.48]
* BMR1_01G00886: Ca2+-transporting ATPase [K15171]
* BmR1_04g09740: Putative transcription elongation factor SPT5 homolog 1 [K15172]
* BMR1_01G03505: XPO1, CRM1, exportin-1 [K14290]
* BMR1_03g03645: RAN, GTP-binding nuclear protein Ran [K07936]
* BMR1_03g03540: hypothetical protein [K12183]
* BmR1_04g09630: hypothetical protein [K12195]
* BmR1_04g09030: charged multivesicular body protein 4 [K12194]
* BmR1_04g07165: vacuolar protein-sorting-associated protein 4 [K12196]
